Organism: Rodentibacter heylii G1, genome GCF_010587025.1 (Gammaproteobacteria); 10 of 12 orthologous groups of one pathway present.

- MenF, Isochorismate synthase (COG1169; EC 5.4.4.2): FEE42_RS11080 (WP_135968774.1, 430 aa)
  chorismate = isochorismate
- MenD, 2-succinyl-5-enolpyruvyl-6-hydroxy-3-cyclohexene-1-carboxylate synthase (COG1165; EC 2.2.1.9): FEE42_RS11075 (WP_164028586.1, 568 aa)
  isochorismate + 2-oxoglutarate + H(+) = 5-enolpyruvoyl-6-hydroxy-2-succinyl-cyclohex-3-ene-1-carboxylate + CO2
- MenH, 2-succinyl-6-hydroxy-2,4-cyclohexadiene-1-carboxylate synthase (COG0596; EC 4.2.99.20): FEE42_RS11070 (WP_059367436.1, 247 aa), FEE42_RS12505 (WP_164028775.1, 261 aa)
  5-enolpyruvoyl-6-hydroxy-2-succinyl-cyclohex-3-ene-1-carboxylate = (1R,6R)-6-hydroxy-2-succinyl-cyclohexa-2,4-diene-1-carboxylate + pyruvate
- MenC, O-succinylbenzoate synthase (COG1441; EC 4.2.1.113): FEE42_RS05950 (WP_164027918.1, 330 aa)
  (1R,6R)-6-hydroxy-2-succinyl-cyclohexa-2,4-diene-1-carboxylate = 2-succinylbenzoate + H2O
- MenE/FadK, O-succinylbenzoic acid-CoA ligase (COG0318; EC 6.2.1.26): FEE42_RS03460 (WP_164027727.1, 563 aa), FEE42_RS07285 (WP_164028025.1, 435 aa), FEE42_RS07295 (WP_164028026.1, 550 aa), FEE42_RS07675 (WP_164028060.1, 1149 aa), FEE42_RS12515 (WP_164028776.1, 458 aa)
  2-succinylbenzoate + ATP + CoA = 2-succinylbenzoyl-CoA + AMP + diphosphate
- MenB, 1,4-dihydroxy-2-naphthoyl-CoA synthase (COG0447; EC 4.1.3.36): FEE42_RS05955 (WP_059365861.1, 285 aa)
  2-succinylbenzoyl-CoA + H(+) = 1,4-dihydroxy-2-naphthoyl-CoA + H2O
- FadM, 1,4-dihydroxy-2-naphthoyl-CoA hydrolase (COG0824; EC 3.1.2.28): FEE42_RS04215 (WP_059365640.1, 136 aa), FEE42_RS07270 (WP_164028022.1, 147 aa)
  1,4-dihydroxy-2-naphthoyl-CoA + H2O = 1,4-dihydroxy-2-naphthoate + CoA + H(+)
- MenA, 1,4-dihydroxy-2-naphthoate polyprenyltransferase (COG1575; EC 2.5.1.74): FEE42_RS09690 (WP_059368139.1, 303 aa)
  an all-trans-polyprenyl diphosphate + 1,4-dihydroxy-2-naphthoate + H(+) = a 2-demethylmenaquinol + CO2 + diphosphate
- Add, 6-amino-6-deoxyfutalosine deaminase (COG1816; EC 3.5.4.40): FEE42_RS02415 (WP_164027636.1, 342 aa)
  6-amino-6-deoxyfutalosine + H2O + H(+) = futalosine + NH4(+)
- MtnN, Futalosine hydrolase (COG0775; EC 3.2.2.26): FEE42_RS02980 (WP_164027683.1, 229 aa)
  futalosine + H2O = dehypoxanthine futalosine + hypoxanthine
Not found in this genome: MqnA (COG1427), MqnD (COG2107)

Pathway or system: Menaquinone biosynthesis.
